Complex: Predicted complex GTF3C1-GTF3C3-GTF3C4-GTF3C5 and others
Organism: Homo sapiens
Complex Portal accession: CPX-10809

Components:
NEBL (Nebulette, UniProt O76041)
ZNF688 (Zinc finger protein 688, UniProt P0C7X2)
KDM5C (Lysine-specific demethylase 5C, UniProt P41229)
GTF3C1 (General transcription factor 3C polypeptide 1, UniProt Q12789)
LASP1 (LIM and SH3 domain protein 1, UniProt Q14847)
USP34 (Ubiquitin carboxyl-terminal hydrolase 34, UniProt Q70CQ2)
ZNF764 (Zinc finger protein 764, UniProt Q96H86)
GTF3C4 (General transcription factor 3C polypeptide 4, UniProt Q9UKN8)
PNMA2 (Paraneoplastic antigen Ma2, UniProt Q9UL42)
GTF3C5 (General transcription factor 3C polypeptide 5, UniProt Q9Y5Q8)
GTF3C3 (General transcription factor 3C polypeptide 3, UniProt Q9Y5Q9)

hu.MAP: huMAP3_10249.1
Evidence: machine learning method evidence used in automatic assertion (ECO:0008004)